Solute transport > carrier-mediated transport > MOP superfamily > MATE family > metal-citrate complex transporter (FRD-type)
Chondrus crispus, MapMan bin assignment (Mercator4 X4, Ensembl Plants 39)

Identifier: 24.2.4.1.3
Parent bin: Solute transport > carrier-mediated transport > MOP superfamily > MATE family

Genes assigned to this bin (1):
- CHC_T00007437001 (hypothetical protein)
